Organism: Fragaria vesca

Inferred computationally, by protein orthology, from the curated rice pathway; names of forms and residue numbers follow that pathway's proteins.

Steps in order:

1. 9-cis-epoxycarotenoid dioxygenase
Reaction: 9'-cis-neoxanthin [plastid] + O2 [plastid] -> C25-allenic-apo-aldehyde [plastid] + xanthoxin [cytosol]
Catalysed by: 9-cis-epoxycarotenoid dioxygenase [plastid], 9-cis-epoxycarotenoid dioxygenase activity (EC 1.13.11.51)
Where:
  C25-allenic-apo-aldehyde = (3S,5R,6R)-3,5-dihydroxy-6,7-didehydro-5,6-dihydro-12'-apo-beta-caroten-12'-al
  xanthoxin = 2-cis,4-trans-xanthoxin
  9-cis-epoxycarotenoid dioxygenase = any of Homologues of 9-cis-epoxycarotenoid dioxygenase (LOC_Os03g44380), mrna26820.1-v1.0-hybrid
  Homologues of 9-cis-epoxycarotenoid dioxygenase (LOC_Os03g44380) = any of mrna00666.1-v1.0-hybrid, mrna31335.1-v1.0-hybrid, mrna30616.1-v1.0-hybrid
Next: step 2

2. Xanthoxin dehydrogenase
Reaction: NAD+ + xanthoxin -> H+ + NADH + abscisic aldehyde
Takes place in: cytosol
Catalysed by: mrna14429.1-v1.0-hybrid, oxidoreductase activity (EC 1)
Next: step 3

3. Abscisic-aldehyde oxidase
Reaction: H2O + O2 + abscisic aldehyde -> ABA + H2O2
Takes place in: cytosol
Catalysed by: mrna07687.1-v1.0-hybrid, aldehyde oxidase activity (EC 1.2.3.1)
Where:
  ABA = (+)-abscisate

Members (6): mrna00666.1-v1.0-hybrid, mrna07687.1-v1.0-hybrid, mrna14429.1-v1.0-hybrid, mrna26820.1-v1.0-hybrid, mrna30616.1-v1.0-hybrid, mrna31335.1-v1.0-hybrid

Name of the pathway: Abscisic acid biosynthesis
Plant Reactome R-FVE-1119374; GO: abscisic acid biosynthetic process (GO:0009688)

Part of: ABA biosynthesis and mediated signaling; Abscisic acid homeostasis